Organism: Streptomyces solincola. Proteins placed by automatic annotation (unreviewed entries).

Sub-pathway: isopentenyl diphosphate from 1-deoxy-D-xylulose 5-phosphate
Step 1 of 6: 1-deoxy-D-xylulose-5-phosphate reductoisomerase (EC 1.1.1.267). Genes: dxr (C6N75_21000, A0A2S9PSC4)
  2-C-methyl-D-erythritol 4-phosphate + NADP(+) = 1-deoxy-D-xylulose 5-phosphate + NADPH + H(+) [RHEA:13717]
Step 2 of 6: 2-C-methyl-D-erythritol 4-phosphate cytidylyltransferase (EC 2.7.7.60). Genes: ispD (C6N75_13600, A0A2S9PWB1), ispD (C6N75_13440, A0A2S9PWD2)
  2-C-methyl-D-erythritol 4-phosphate + CTP + H(+) = 4-CDP-2-C-methyl-D-erythritol + diphosphate [RHEA:13429]
Step 3 of 6: 4-(cytidine 5'-diphospho)-2-C-methyl-D-erythritol kinase (EC 2.7.1.148). Genes: ispE (C6N75_01265, A0A2S9Q2S8)
  4-CDP-2-C-methyl-D-erythritol + ATP = 4-CDP-2-C-methyl-D-erythritol 2-phosphate + ADP + H(+) [RHEA:18437]
Step 4 of 6: 2-C-methyl-D-erythritol 2,4-cyclodiphosphate synthase (EC 4.6.1.12). Genes: ispF (C6N75_13435, A0A2S9PWD4)
  4-CDP-2-C-methyl-D-erythritol 2-phosphate = 2-C-methyl-D-erythritol 2,4-cyclic diphosphate + CMP [RHEA:23864]
Step 5 of 6: (E)-4-hydroxy-3-methylbut-2-enyl-diphosphate synthase (flavodoxin) (EC 1.17.7.3). Genes: ispG (C6N75_21010, A0A2S9PSE5)
  (2E)-4-hydroxy-3-methylbut-2-enyl diphosphate + oxidized [flavodoxin] + H2O + 2 H(+) = 2-C-methyl-D-erythritol 2,4-cyclic diphosphate + reduced [flavodoxin] [RHEA:43604]
Step 6 of 6: 4-hydroxy-3-methylbut-2-enyl diphosphate reductase (EC 1.17.7.4). Genes: ispH (C6N75_29655, A0A2S9PMQ2)
  isopentenyl diphosphate + 2 oxidized [2Fe-2S]-[ferredoxin] + H2O = (2E)-4-hydroxy-3-methylbut-2-enyl diphosphate + 2 reduced [2Fe-2S]-[ferredoxin] + 2 H(+) [RHEA:24488]
  dimethylallyl diphosphate + 2 oxidized [2Fe-2S]-[ferredoxin] + H2O = (2E)-4-hydroxy-3-methylbut-2-enyl diphosphate + 2 reduced [2Fe-2S]-[ferredoxin] + 2 H(+) [RHEA:24825]

Pathway: isopentenyl diphosphate biosynthesis via DXP pathway (isoprenoid biosynthesis) in Streptomyces solincola.
